Organism: Thalassotalea litorea. Proteins placed by automatic annotation (unreviewed entries).

Member: gamma-glutamyltransferase (EC 2.3.2.2); glutathione gamma-glutamate hydrolase (EC 3.4.19.13). Genes: ggt (FE810_03680, A0A5R9IZR6)
  an N-terminal (5-L-glutamyl)-[peptide] + an alpha-amino acid = 5-L-glutamyl amino acid + an N-terminal L-alpha-aminoacyl-[peptide] [RHEA:23904]
  an S-substituted glutathione + H2O = an S-substituted L-cysteinylglycine + L-glutamate [RHEA:59468]
  glutathione + H2O = L-cysteinylglycine + L-glutamate [RHEA:28807]
Member: glutathione gamma-glutamate hydrolase (EC 3.4.19.13); gamma-glutamyltransferase (EC 2.3.2.2). Genes: ggt (FE810_16490, A0A5R9ILM6), ggt (FE810_00705, A0A5R9IQC0)
  glutathione + H2O = L-cysteinylglycine + L-glutamate [RHEA:28807]
  an N-terminal (5-L-glutamyl)-[peptide] + an alpha-amino acid = 5-L-glutamyl amino acid + an N-terminal L-alpha-aminoacyl-[peptide] [RHEA:23904]
  an S-substituted glutathione + H2O = an S-substituted L-cysteinylglycine + L-glutamate [RHEA:59468]

Pathway: glutathione metabolism (sulfur metabolism) in Thalassotalea litorea.
